L-phenylalanine biosynthesis in Pseudolactococcus plantarum

Class: Amino-acid biosynthesis. Proteins placed by automatic annotation (unreviewed entries).

Sub-pathway: phenylpyruvate from prephenate
Step 1 of 1: prephenate dehydratase (EC 4.2.1.51). Genes: pheA (RU87_GL000243, A0A2A5RXS8)
  prephenate + H(+) = 3-phenylpyruvate + CO2 + H2O [RHEA:21648]
